D-glycero-D-manno-heptose 7-phosphate biosynthesis in Leptospira alstonii serovar Pingchang str. 80-412

Class: Carbohydrate biosynthesis. Proteins placed by automatic annotation (unreviewed entries).

Sub-pathway: D-glycero-alpha-D-manno-heptose 7-phosphate and D-glycero-beta-D-manno-heptose 7-phosphate from sedoheptulose 7-phosphate
Step 1 of 1: D-sedoheptulose-7-phosphate isomerase (EC 5.3.1.28). Genes: gmhA (LEP1GSC193_2143, T0FQA5)
  2 D-sedoheptulose 7-phosphate = D-glycero-alpha-D-manno-heptose 7-phosphate + D-glycero-beta-D-manno-heptose 7-phosphate [RHEA:27489]
